fructose degradation to pyruvate and lactate (anaerobic)

Organism: Oryza sativa japonica Nipponbare
Source: RiceCyc 3.0 (computationally predicted pathway/genome database)

Steps:
1. fructose + ATP => fructose-6-phosphate + ADP (EC 2.7.1.4; FRUCTOKINASE-RXN)
   enzyme: kinase, encoded by LOC_Os08g02120.1 (LOC_OS08G02120.1)
   enzyme: fructokinase, encoded by LOC_Os01g66940.1 (LOC_OS01G66940.1)
2. a protein-Nτ-phospho-L-histidine + fructose => a protein-histidine + fructose-6-phosphate (EC 2.7.1.69; FRUCTOSEPHOSPHO-RXN)
   no enzyme is linked to this step in the database
3. ATP + fructose-6-phosphate => ADP + fructose-1,6-bisphosphate (EC 2.7.1.11; 6PFRUCTPHOS-RXN)
   enzyme: 6-phosphofructokinase, encoded by LOC_Os09g12650.1 (LOC_OS09G12650.1), LOC_Os09g24910.1 (LOC_OS09G24910.1), LOC_Os09g30240.1 (LOC_OS09G30240.1), LOC_Os08g25720.1 (LOC_OS08G25720.1), LOC_Os08g34050.1 (LOC_OS08G34050.1), LOC_Os06g05860.1 (LOC_OS06G05860.1), LOC_Os06g13810.1 (LOC_OS06G13810.1), LOC_Os06g22060.1 (LOC_OS06G22060.1), LOC_Os05g44922.1 (LOC_OS05G44922.1), LOC_Os01g53680.1 (LOC_OS01G53680.1), LOC_Os04g39420.1 (LOC_OS04G39420.1), LOC_Os04g43750.1 (LOC_OS04G43750.1), LOC_Os02g41590.1 (LOC_OS02G41590.1), LOC_Os02g48360.1 (LOC_OS02G48360.1), LOC_Os10g26570.1 (LOC_OS10G26570.1)
   enzyme: kinesin heavy chain-like protein, putative, expressed, encoded by LOC_Os08g02380.1 (LOC_OS08G02380.1)
   enzyme: transcription factor IIIA, putative, expressed, encoded by LOC_Os05g03020.1 (LOC_OS05G03020.1)
   enzyme: 6-phosphofructokinase 2, putative, expressed, encoded by LOC_Os05g10650.1 (LOC_OS05G10650.1), LOC_Os01g09570.1 (LOC_OS01G09570.1)
   enzyme: sugar transport protein 5, putative, encoded by LOC_Os04g38010.1 (LOC_OS04G38010.1)
   enzyme: circumsporozoite protein precursor, putative, expressed, encoded by LOC_Os04g40190.1 (LOC_OS04G40190.1)
   enzyme: homeobox protein OCL1, putative, expressed, encoded by LOC_Os04g48070.1 (LOC_OS04G48070.1)
   enzyme: O-methyltransferase ZRP4, putative, encoded by LOC_Os01g54969.1 (LOC_OS01G54969.1)
   enzyme: asparaginase, encoded by LOC_Os04g58600.1 (LOC_OS04G58600.1)
   enzyme: expressed protein, encoded by LOC_Os03g29730.1 (LOC_OS03G29730.1), LOC_Os02g51820.1 (LOC_OS02G51820.1), LOC_Os11g30200.1 (LOC_OS11G30200.1)
   enzyme: cell division protein ftsZ, putative, expressed, encoded by LOC_Os03g44420.1 (LOC_OS03G44420.1)
   enzyme: imidazoleglycerol phosphate synthase, encoded by LOC_Os02g03740.1 (LOC_OS02G03740.1)
   enzyme: aspartic proteinase nepenthesin-2 precursor, putative, expressed, encoded by LOC_Os02g48860.1 (LOC_OS02G48860.1)
   enzyme: 1-acylglycerol-3-phosphate O-acyltransferase, encoded by LOC_Os12g37600.1 (LOC_OS12G37600.1)
   enzyme: 9-cis-epoxycarotenoid dioxygenase, encoded by LOC_Os12g42280.1 (LOC_OS12G42280.1)
   enzyme: dirigent-like protein pDIR3, putative, expressed, encoded by LOC_Os11g10870.1 (LOC_OS11G10870.1)
   enzyme: vegetative cell wall protein gp1 precursor, putative, expressed, encoded by LOC_Os11g33030.1 (LOC_OS11G33030.1)
   enzyme: disease resistance response protein 206, putative, expressed, encoded by LOC_Os11g42500.1 (LOC_OS11G42500.1)
   follows step 1
4. fructose-1,6-bisphosphate => dihydroxy-acetone-phosphate + D-glyceraldehyde-3-phosphate (EC 4.1.2.13; F16ALDOLASE-RXN)
   enzyme: expressed protein, encoded by LOC_Os09g02540.1 (LOC_OS09G02540.1), LOC_Os07g15130.1 (LOC_OS07G15130.1)
   enzyme: fructose-bisphosphate aldolase, encoded by LOC_Os08g02700.1 (LOC_OS08G02700.1), LOC_Os06g14740.1 (LOC_OS06G14740.1), LOC_Os06g40640.1 (LOC_OS06G40640.1), LOC_Os05g33380.1 (LOC_OS05G33380.1), LOC_Os01g67860.1 (LOC_OS01G67860.1), LOC_Os01g02880.1 (LOC_OS01G02880.1), LOC_Os02g02390.1 (LOC_OS02G02390.1), LOC_Os11g07020.1 (LOC_OS11G07020.1), LOC_Os10g08022.1 (LOC_OS10G08022.1)
5. dihydroxy-acetone-phosphate => D-glyceraldehyde-3-phosphate (EC 5.3.1.1; TRIOSEPISOMERIZATION-RXN)
   enzyme: retrotransposon protein, putative, unclassified, encoded by LOC_Os10g35890.1 (LOC_OS10G35890.1)
   enzyme: triose-phosphate isomerase, encoded by LOC_Os09g36450.1 (LOC_OS09G36450.1), LOC_Os01g05490.1 (LOC_OS01G05490.1)
   enzyme: pyridoxin biosynthesis protein ER1, putative, encoded by LOC_Os01g39280.1 (LOC_OS01G39280.1), LOC_Os10g08960.1 (LOC_OS10G08960.1), LOC_Os10g11520.1 (LOC_OS10G11520.1)
   enzyme: unnamed (annotated "THISYN-PWY"), encoded by LOC_Os05g18780.1 (LOC_OS05G18780.1)
   enzyme: triosephosphate isomerase, cytosolic, putative, expressed, encoded by LOC_Os01g62420.1 (LOC_OS01G62420.1)
   enzyme: retrotransposon protein, putative, unclassified, expressed, encoded by LOC_Os01g14200.1 (LOC_OS01G14200.1)
6. D-glyceraldehyde-3-phosphate + phosphate + NAD+ => 1,3-diphosphateglycerate + NADH (EC 1.2.1.12; GAPOXNPHOSPHN-RXN)
   enzyme: glyceraldehyde-3-phosphate dehydrogenase (phosphorylating), encoded by LOC_Os08g03290.1 (LOC_OS08G03290.1), LOC_Os04g40950.1 (LOC_OS04G40950.1), LOC_Os02g38920.1 (LOC_OS02G38920.1), LOC_Os11g47840.1 (LOC_OS11G47840.1)
   enzyme: glyceraldehyde-3-phosphate dehydrogenase, encoded by LOC_Os06g45590.1 (LOC_OS06G45590.1), LOC_Os04g38600.1 (LOC_OS04G38600.1), LOC_Os03g03720.1 (LOC_OS03G03720.1), LOC_Os02g07490.1 (LOC_OS02G07490.1)
   enzyme: ATPase, coupled to transmembrane movement of ions, phosphorylative mechanism, encoded by LOC_Os02g44010.1 (LOC_OS02G44010.1)
   enzyme: regulation of transcription, encoded by LOC_Os10g01530.1 (LOC_OS10G01530.1)
   enzyme: calcium ion binding protein, putative, expressed, encoded by LOC_Os10g13550.1 (LOC_OS10G13550.1)
   follows step 4
7. 1,3-diphosphateglycerate + ADP => 3-phosphoglycerate + ATP (EC 2.7.2.3; PHOSGLYPHOS-RXN)
   enzyme: phosphoglycerate kinase, encoded by LOC_Os06g45710.1 (LOC_OS06G45710.1), LOC_Os05g41640.1 (LOC_OS05G41640.1), LOC_Os01g58610.1 (LOC_OS01G58610.1), LOC_Os02g07260.1 (LOC_OS02G07260.1)
   enzyme: hexokinase, encoded by LOC_Os05g09500.1 (LOC_OS05G09500.1)
   enzyme: transferase, encoded by LOC_Os04g39680.1 (LOC_OS04G39680.1)
   enzyme: expressed protein, encoded by LOC_Os04g43090.1 (LOC_OS04G43090.1)
   enzyme: AMP-binding protein, putative, expressed, encoded by LOC_Os03g19240.1 (LOC_OS03G19240.1)
   enzyme: terpene synthase 8, putative, encoded by LOC_Os03g24650.1 (LOC_OS03G24650.1)
   enzyme: heme oxygenase (decyclizing), encoded by LOC_Os03g27770.1 (LOC_OS03G27770.1)
   enzyme: tyrosine transaminase, encoded by LOC_Os03g51740.1 (LOC_OS03G51740.1)
   enzyme: vegetative storage protein, putative, expressed, encoded by LOC_Os11g01836.1 (LOC_OS11G01836.1)
   enzyme: phosphoglycerate kinase, chloroplast precursor, putative, expressed, encoded by LOC_Os10g30550.1 (LOC_OS10G30550.1)
8. 3-phosphoglycerate => 2-phosphoglycerate (EC 5.4.2.1; 3PGAREARR-RXN)
   enzyme: 2,3-bisphosphoglycerate-independent phosphoglycerate mutase, encoded by LOC_Os05g40420.1 (LOC_OS05G40420.1), LOC_Os03g21260.1 (LOC_OS03G21260.1), LOC_Os01g60190.1 (LOC_OS01G60190.1)
9. 2-phosphoglycerate => phosphoenolpyruvate + H2O (EC 4.2.1.11; 2PGADEHYDRAT-RXN)
   enzyme: phosphopyruvate hydratase, encoded by LOC_Os09g20820.1 (LOC_OS09G20820.1), LOC_Os03g15950.1 (LOC_OS03G15950.1), LOC_Os05g48340.1 (LOC_OS05G48340.1)
   enzyme: enolase 1, putative, expressed, encoded by LOC_Os06g04510.1 (LOC_OS06G04510.1)
   enzyme: non-imprinted in Prader-Willi/Angelman syndrome region protein 1, putative, expressed, encoded by LOC_Os05g35570.1 (LOC_OS05G35570.1)
   enzyme: phenylalanine ammonia-lyase, encoded by LOC_Os04g43800.1 (LOC_OS04G43800.1)
   enzyme: enolase 2, putative, expressed, encoded by LOC_Os03g14450.1 (LOC_OS03G14450.1)
   enzyme: expressed protein, encoded by LOC_Os01g58620.1 (LOC_OS01G58620.1), LOC_Os12g38100.1 (LOC_OS12G38100.1)
   enzyme: non-imprinted in Prader-Willi/Angelman syndrome region protein 1homolog, putative, expressed, encoded by LOC_Os01g65310.1 (LOC_OS01G65310.1)
   enzyme: enolase, putative, expressed, encoded by LOC_Os10g08550.1 (LOC_OS10G08550.1)
10. ADP + phosphoenolpyruvate => ATP + pyruvate (EC 2.7.1.40; PEPDEPHOS-RXN)
   enzyme: pyruvate kinase, encoded by LOC_Os10g42100.1 (LOC_OS10G42100.1), LOC_Os07g08340.1 (LOC_OS07G08340.1), LOC_Os01g47080.1 (LOC_OS01G47080.1), LOC_Os04g58110.1 (LOC_OS04G58110.1), LOC_Os03g20880.1 (LOC_OS03G20880.1), LOC_Os12g05110.1 (LOC_OS12G05110.1), LOC_Os01g16960.1 (LOC_OS01G16960.1), LOC_Os11g05110.1 (LOC_OS11G05110.1)
   enzyme: pyruvate kinase isozyme A, chloroplast precursor, putative, expressed, encoded by LOC_Os03g46910.1 (LOC_OS03G46910.1)
   enzyme: pyruvate kinase, cytosolic isozyme, putative, expressed, encoded by LOC_Os11g10980.1 (LOC_OS11G10980.1)
   enzyme: transposon protein, putative, unclassified, encoded by LOC_Os10g14040.1 (LOC_OS10G14040.1)
11. NADH + pyruvate => NAD+ + L-lactate (EC 1.1.1.27; L-LACTATE-DEHYDROGENASE-RXN)
   enzyme: malate dehydrogenase, encoded by LOC_Os10g33800.1 (LOC_OS10G33800.1), LOC_Os01g46070.1 (LOC_OS01G46070.1), LOC_Os05g49880.1 (LOC_OS05G49880.1), LOC_Os04g46560.1 (LOC_OS04G46560.1), LOC_Os03g56280.1 (LOC_OS03G56280.1), LOC_Os12g43630.1 (LOC_OS12G43630.1)
   enzyme: lactate dehydrogenase, encoded by LOC_Os06g01590.1 (LOC_OS06G01590.1), LOC_Os02g01510.1 (LOC_OS02G01510.1)
   enzyme: formaldehyde dehydrogenase (glutathione), encoded by LOC_Os02g57040.1 (LOC_OS02G57040.1)
   enzyme: sucrose-phosphate synthase, encoded by LOC_Os01g69030.1 (LOC_OS01G69030.1)
   enzyme: rac-like GTP-binding protein 2, putative, expressed, encoded by LOC_Os01g12900.1 (LOC_OS01G12900.1)

Genes (117): LOC_Os08g02120.1, LOC_Os01g66940.1, LOC_Os09g12650.1, LOC_Os09g24910.1, LOC_Os09g30240.1, LOC_Os08g02380.1, LOC_Os08g25720.1, LOC_Os08g34050.1, LOC_Os06g05860.1, LOC_Os06g13810.1, LOC_Os06g22060.1, LOC_Os05g03020.1, LOC_Os05g10650.1, LOC_Os05g44922.1, LOC_Os01g53680.1, LOC_Os04g38010.1, LOC_Os04g39420.1, LOC_Os04g40190.1, LOC_Os04g43750.1, LOC_Os04g48070.1, LOC_Os01g54969.1, LOC_Os04g58600.1, LOC_Os03g29730.1, LOC_Os03g44420.1, LOC_Os02g03740.1, LOC_Os02g41590.1, LOC_Os02g48360.1, LOC_Os02g48860.1, LOC_Os02g51820.1, LOC_Os01g09570.1, LOC_Os12g37600.1, LOC_Os12g42280.1, LOC_Os11g10870.1, LOC_Os11g30200.1, LOC_Os11g33030.1, LOC_Os11g42500.1, LOC_Os10g26570.1, LOC_Os09g02540.1, LOC_Os08g02700.1, LOC_Os07g15130.1, LOC_Os06g14740.1, LOC_Os06g40640.1, LOC_Os05g33380.1, LOC_Os01g67860.1, LOC_Os01g02880.1, LOC_Os02g02390.1, LOC_Os11g07020.1, LOC_Os10g08022.1, LOC_Os10g35890.1, LOC_Os09g36450.1, LOC_Os01g39280.1, LOC_Os05g18780.1, LOC_Os01g62420.1, LOC_Os01g05490.1, LOC_Os01g14200.1, LOC_Os10g08960.1, LOC_Os10g11520.1, LOC_Os08g03290.1, LOC_Os06g45590.1, LOC_Os04g38600.1, LOC_Os04g40950.1, LOC_Os03g03720.1, LOC_Os02g07490.1, LOC_Os02g38920.1, LOC_Os02g44010.1, LOC_Os11g47840.1, LOC_Os10g01530.1, LOC_Os10g13550.1, LOC_Os06g45710.1, LOC_Os05g09500.1, LOC_Os05g41640.1, LOC_Os04g39680.1, LOC_Os04g43090.1, LOC_Os03g19240.1, LOC_Os03g24650.1, LOC_Os03g27770.1, LOC_Os01g58610.1, LOC_Os03g51740.1, LOC_Os02g07260.1, LOC_Os11g01836.1, LOC_Os10g30550.1, LOC_Os05g40420.1, LOC_Os03g21260.1, LOC_Os01g60190.1, LOC_Os09g20820.1, LOC_Os06g04510.1, LOC_Os05g35570.1, LOC_Os04g43800.1, LOC_Os03g14450.1, LOC_Os03g15950.1, LOC_Os01g58620.1, LOC_Os01g65310.1, LOC_Os05g48340.1, LOC_Os12g38100.1, LOC_Os10g08550.1, LOC_Os10g42100.1, LOC_Os07g08340.1, LOC_Os01g47080.1, LOC_Os04g58110.1, LOC_Os03g20880.1, LOC_Os03g46910.1, LOC_Os12g05110.1, LOC_Os01g16960.1, LOC_Os11g05110.1, LOC_Os11g10980.1, LOC_Os10g14040.1, LOC_Os10g33800.1, LOC_Os06g01590.1, LOC_Os01g46070.1, LOC_Os05g49880.1, LOC_Os04g46560.1, LOC_Os03g56280.1, LOC_Os02g01510.1, LOC_Os02g57040.1, LOC_Os01g69030.1, LOC_Os01g12900.1, LOC_Os12g43630.1

Identifier: ANAEROFRUCAT-PWY
Synonyms: anaerobic fructose catabolism; anaerobic fructose degradation
Pathway class: Fermentation
Expected taxonomic range: Firmicutes
Evidence: computational
